Glycine biosynthesis in Arsenicitalea aurantiaca

Class: Amino-acid biosynthesis. Proteins placed by automatic annotation (unreviewed entries).

Sub-pathway: glycine from L-serine
Step 1 of 1: glycine hydroxymethyltransferase (EC 2.1.2.1). Genes: glyA (EMQ25_05125, A0A433XEL1)
  (6R)-5,10-methylene-5,6,7,8-tetrahydrofolate + glycine + H2O = (6S)-5,6,7,8-tetrahydrofolate + L-serine [RHEA:15481]
